Organism: Homo sapiens

Predicted complexes listed under this subunit:
1. CNEP1R1, [this subunit] [hu.MAP3]

Subunit: CDCA3